Organism: Dethiosulfatibacter aminovorans DSM 17477. Proteins placed by automatic annotation (unreviewed entries).

Sub-pathway: dUMP from dCTP (dUTP route)
Step 2 of 2: dUTP diphosphatase (EC 3.6.1.23). Genes: dut (SAMN02745751_00865, A0A1M6DD60)
  dUTP + H2O = dUMP + diphosphate + H(+) [RHEA:10248]

Pathway: dUMP biosynthesis (pyrimidine metabolism) in Dethiosulfatibacter aminovorans DSM 17477.
